CTP biosynthesis via salvage pathway in Aplosporella prunicola CBS 121167

Class: Pyrimidine metabolism. Proteins placed by automatic annotation (unreviewed entries).

Sub-pathway: CTP from cytidine
Step 1 of 3: uridine/cytidine kinase (EC 2.7.1.48). Genes: K452DRAFT_317213 (A0A6A6BID7)
  cytidine + ATP = CMP + ADP + H(+) [RHEA:24674]
  uridine + ATP = UMP + ADP + H(+) [RHEA:16825]
